Organism: Camelus ferus. Proteins placed by automatic annotation (unreviewed entries).

Sub-pathway: L-alanine and anthranilate from L-kynurenine
Step 1 of 1: kynureninase (EC 3.7.1.3). Genes: KYNU (A0A8B6YLG8)
  L-kynurenine + H2O = anthranilate + L-alanine + H(+) [RHEA:16813]
  3-hydroxy-L-kynurenine + H2O = 3-hydroxyanthranilate + L-alanine + H(+) [RHEA:25143]
Step 1 of 1: kynureninase (EC 3.7.1.3). Genes: KYNU (A0A8B8SZ21)
  3-hydroxy-L-kynurenine + H2O = 3-hydroxyanthranilate + L-alanine + H(+) [RHEA:25143]
  L-kynurenine + H2O = anthranilate + L-alanine + H(+) [RHEA:16813]

Sub-pathway: kynurenate from L-kynurenine
Step 1 of 2: kynurenine--oxoglutarate transaminase (EC 2.6.1.7); cysteine-S-conjugate beta-lyase (EC 4.4.1.13); kynurenine--glyoxylate transaminase (EC 2.6.1.63). Genes: LOC102522240 (A0A8B8SPI0), LOC116668135 (A0A8B8U7R9)
  L-kynurenine + 2-oxoglutarate = kynurenate + L-glutamate + H2O [RHEA:65560]
  an S-substituted L-cysteine + H2O = a thiol + pyruvate + NH4(+) [RHEA:18121]
  L-kynurenine + glyoxylate = kynurenate + glycine + H2O [RHEA:65896]
  3-hydroxy-L-kynurenine + glyoxylate = xanthurenate + glycine + H2O [RHEA:65900]

Pathway: L-kynurenine degradation (amino-acid degradation) in Camelus ferus.
